7-cyano-7-deazaguanine biosynthesis in Pseudomonas guineae

Class: Purine metabolism. Proteins placed by automatic annotation (unreviewed entries).

Member: 6-carboxytetrahydropterin synthase (EC 4.1.2.50). Genes: SAMN05216206_2218 (A0A1I3I3T4)
  7,8-dihydroneopterin 3'-triphosphate + H2O = 6-carboxy-5,6,7,8-tetrahydropterin + triphosphate + acetaldehyde + 2 H(+) [RHEA:27966]
Member: 7-carboxy-7-deazaguanine synthase (EC 4.3.99.3). Genes: queE (SAMN05216206_0013, A0A1I3CCG9)
  6-carboxy-5,6,7,8-tetrahydropterin + H(+) = 7-carboxy-7-carbaguanine + NH4(+) [RHEA:27974]
Member: 7-cyano-7-deazaguanine synthase (EC 6.3.4.20). Genes: queC (SAMN05216206_0012, A0A1I3CCF3)
  7-carboxy-7-carbaguanine + NH4(+) + 2 ATP = 7-cyano-7-carbaguanine + 2 AMP + 2 diphosphate + 2 H(+) [RHEA:27982]
